Organism: Paenibacillus riograndensis. Proteins placed by automatic annotation (unreviewed entries).

Sub-pathway: AMP from ADP
Step 1 of 1: adenylate kinase (EC 2.7.4.3). Genes: adk (AMQ84_08850, A0A132U5J6)
  AMP + ATP = 2 ADP [RHEA:12973]

Sub-pathway: AMP from adenine
Step 1 of 1: adenine phosphoribosyltransferase (EC 2.4.2.7). Genes: apt (AMQ84_13580, A0A132U0X2)
  AMP + diphosphate = 5-phospho-alpha-D-ribose 1-diphosphate + adenine [RHEA:16609]

Pathway: AMP biosynthesis via salvage pathway (purine metabolism) in Paenibacillus riograndensis.
